Organism: Citrus clementina
Source: MapMan bin assignment (PLAZA 5.0)

Genes assigned to this bin (1):
- LOC18036753 (protein HGV2)

MapMan bin: Chromatin organisation > histone chaperone activities > histone chaperone (NASP)
Identifier: 12.2.5
Parent bin: Chromatin organisation > histone chaperone activities
